Dimethylallyl diphosphate biosynthesis in Rubinisphaera brasiliensis DSM 5305

Class: Isoprenoid biosynthesis. Proteins placed by automatic annotation (unreviewed entries).

Sub-pathway: dimethylallyl diphosphate from (2E)-4-hydroxy-3-methylbutenyl diphosphate
Step 1 of 1: 4-hydroxy-3-methylbut-2-enyl diphosphate reductase (EC 1.17.7.4). Genes: ispH (Plabr_3431, F0SM73)
  dimethylallyl diphosphate + 2 oxidized [2Fe-2S]-[ferredoxin] + H2O = (2E)-4-hydroxy-3-methylbut-2-enyl diphosphate + 2 reduced [2Fe-2S]-[ferredoxin] + 2 H(+) [RHEA:24825]
  isopentenyl diphosphate + 2 oxidized [2Fe-2S]-[ferredoxin] + H2O = (2E)-4-hydroxy-3-methylbut-2-enyl diphosphate + 2 reduced [2Fe-2S]-[ferredoxin] + 2 H(+) [RHEA:24488]
